Solute transport > carrier-mediated transport > MFS superfamily > N-acetylglucosamine transporter (NGT)
Phyllostachys edulis, MapMan bin assignment (PLAZA 5.0)

Identifier: 24.2.2.11
Parent bin: Solute transport > carrier-mediated transport > MFS superfamily

Genes assigned to this bin (5):
- PH02Gene09711
- PH02Gene09713
- PH02Gene39239
- PH02Gene09710
- PH02Gene09712
